Lysine biosynthesis in Capnocytophaga canimorsus Cc5

Genome GCF_000220625.1 (Bacteroidota); 7 of 12 orthologous groups present.

- MetL1, Aspartate kinase (COG0527; EC 2.7.2.4): CCAN_RS06380 (WP_013997461.1, 416 aa), CCAN_RS09245 (WP_013998052.1, 805 aa)
  L-aspartate + ATP = 4-phospho-L-aspartate + ADP
- Asd, Aspartate-semialdehyde dehydrogenase (COG0136; EC 1.2.1.11): CCAN_RS02260 (WP_013996586.1, 331 aa)
  L-aspartate 4-semialdehyde + phosphate + NADP(+) = 4-phospho-L-aspartate + NADPH + H(+)
- DapA, 4-hydroxy-tetrahydrodipicolinate synthase (COG0329; EC 4.3.3.7): CCAN_RS05130 (WP_162467791.1, 290 aa), CCAN_RS09845 (WP_013998179.1, 299 aa)
  L-aspartate 4-semialdehyde + pyruvate = (2S,4S)-4-hydroxy-2,3,4,5-tetrahydrodipicolinate + H2O + H(+)
- DapB, 4-hydroxy-tetrahydrodipicolinate reductase (COG0289; EC 1.17.1.8): CCAN_RS08210 (WP_013997833.1, 234 aa)
  (1) (S)-2,3,4,5-tetrahydrodipicolinate + NAD(+) + H2O = (2S,4S)-4-hydroxy-2,3,4,5-tetrahydrodipicolinate + NADH + H(+). (2) (S)-2,3,4,5-tetrahydrodipicolinate + NADP(+) + H2O = (2S,4S)-4-hydroxy-2,3,4,5-tetrahydrodipicolinate + NADPH + H(+)
- DapD, Tetrahydrodipicolinate N-succinyltransferase (COG2171; EC 2.3.1.117): CCAN_RS10680 (WP_013998351.1, 271 aa)
  (S)-2,3,4,5-tetrahydrodipicolinate + succinyl-CoA + H2O = (S)-2-succinylamino-6-oxoheptanedioate + CoA
- DapF, Diaminopimelate epimerase (COG0253; EC 5.1.1.7): CCAN_RS05555 (WP_013997281.1, 266 aa)
  (2S,6S)-2,6-diaminopimelate = meso-2,6-diaminopimelate
- LysA, Diaminopimelate decarboxylase (COG0019; EC 4.1.1.20): CCAN_RS03410 (WP_041913793.1, 403 aa)
  meso-2,6-diaminopimelate + H(+) = L-lysine + CO2
Not found in this genome: AbgB (COG1473), ARO8 (COG1167), LysX (COG0189), Lys2b (COG3320), Saccharopine reductase (COG1748)
